AGORA2 Klebsiella oxytoca JKo3: Transport, periplasmatic (part 1 of 2)
Organism: Klebsiella oxytoca JKo3
408 reactions.
Reactions are grouped by the subsystem they have in other AGORA2 strains.

1. (S)-propane-1,2-diol diffusion extracellular to periplasm
   (S)-propane-1,2-diol [extracellular] <-> (S)-propane-1,2-diol [periplasm]

2. S-Propane-1,2-diol facilitated transport, periplasmatic
   (S)-propane-1,2-diol [periplasm] <-> (S)-propane-1,2-diol [cytoplasm]

3. 1,5-Diaminopentane diffusion extracellular to periplasm
   1,5-Diaminopentane [extracellular] <-> 1,5-Diaminopentane [periplasm]

4. Lysine/Cadaverine antiporter, periplasmatic
   1,5-Diaminopentane [cytoplasm] + H+ [periplasm] + L-lysine [periplasm] <-> 1,5-Diaminopentane [periplasm] + H+ [cytoplasm] + L-lysine [cytoplasm]

5. L-lysine reversible transport via proton symport, periplasmatic
   H+ [periplasm] + L-lysine [periplasm] <-> H+ [cytoplasm] + L-lysine [cytoplasm]

6. L-lysine transport out via proton antiport (cytoplasm to extracellular), periplasmatic
   H+ [periplasm] + L-lysine [cytoplasm] -> H+ [cytoplasm] + L-lysine [periplasm]

7. L-lysine diffusion extracellular to periplasm
   L-lysine [extracellular] <-> L-lysine [periplasm]

8. L-lysine transport via ABC system, periplasmatic, EC 3.6.3.21
   ATP [cytoplasm] + H2O [cytoplasm] + L-lysine [periplasm] -> ADP [cytoplasm] + H+ [cytoplasm] + L-lysine [cytoplasm] + phosphate [cytoplasm]

9. meso-2,6-Diaminoheptanedioate diffusion extracellular to periplasm
   meso-2,6-Diaminoheptanedioate [extracellular] <-> meso-2,6-Diaminoheptanedioate [periplasm]

10. meso-2,6-Diaminoheptanedioate transport via proton symport, reversible, periplasmatic
   meso-2,6-Diaminoheptanedioate [periplasm] + H+ [periplasm] <-> meso-2,6-Diaminoheptanedioate [cytoplasm] + H+ [cytoplasm]

11. 2-Hydroxyphenylacetate diffusion extracellular to periplasm
   2-Hydroxyphenylacetate [extracellular] <-> 2-Hydroxyphenylacetate [periplasm]

12. 2-Hydroxyphenylacetate transport in via proton symport reversible, periplasmatic
   2-Hydroxyphenylacetate [periplasm] + H+ [periplasm] <-> 2-Hydroxyphenylacetate [cytoplasm] + H+ [cytoplasm]

13. (3,4-dihydroxyphenyl)acetate diffusion extracellular to periplasm
   (3,4-dihydroxyphenyl)acetate [extracellular] <-> (3,4-dihydroxyphenyl)acetate [periplasm]

14. (3,4-dihydroxyphenyl)acetate transport in via proton symport reversible, periplasmatic
   (3,4-dihydroxyphenyl)acetate [periplasm] + H+ [periplasm] <-> (3,4-dihydroxyphenyl)acetate [cytoplasm] + H+ [cytoplasm]

15. 3-Hydroxyphenylacetate diffusion extracellular to periplasm
   3-Hydroxyphenylacetate [extracellular] <-> 3-Hydroxyphenylacetate [periplasm]

16. 3-Hydroxyphenylacetate transport in via proton symport reversible, periplasmatic
   3-Hydroxyphenylacetate [periplasm] + H+ [periplasm] <-> 3-Hydroxyphenylacetate [cytoplasm] + H+ [cytoplasm]

17. acetaldehyde diffusion extracellular to periplasm
   Acetaldehyde [extracellular] <-> Acetaldehyde [periplasm]

18. Acetaldehyde Reversible Transport, periplasmatic
   Acetaldehyde [periplasm] <-> Acetaldehyde [cytoplasm]

19. N-acetyl-D-glucosamine diffusion extracellular to periplasm
   N-acetyl-D-glucosamine [extracellular] <-> N-acetyl-D-glucosamine [periplasm]

20. N-acetylglucosamine transport via proton symport irreversible, periplasmatic
   N-acetyl-D-glucosamine [periplasm] + H+ [periplasm] -> N-acetyl-D-glucosamine [cytoplasm] + H+ [cytoplasm]

21. N-Acetyl-D-glucosamine transport via PEP:Pyr PTS, periplasmatic
   N-acetyl-D-glucosamine [periplasm] + Phosphoenolpyruvate [cytoplasm] -> N-acetyl-D-glucosamine 6-phosphate(2-) [cytoplasm] + Pyruvate [cytoplasm]

22. (R)-Acetoin diffusion extracellular to periplasm
   (R)-Acetoin [extracellular] <-> (R)-Acetoin [periplasm]

23. R acetoin diffusion, periplasmatic
   (R)-Acetoin [periplasm] <-> (R)-Acetoin [cytoplasm]

24. acetate diffusion extracellular to periplasm
   Acetate [extracellular] <-> Acetate [periplasm]

25. acetate transporter, periplasmatic
   Acetate [periplasm] <-> Acetate [cytoplasm]

26. Adenosine diffusion extracellular to periplasm
   Adenosine [extracellular] <-> Adenosine [periplasm]

27. Adenosine Transport Cnt3, periplasmatic
   Adenosine [periplasm] + H+ [periplasm] <-> Adenosine [cytoplasm] + H+ [cytoplasm]

28. Adenosylcobalamin diffusion extracellular to periplasm
   Adenosylcobalamin [extracellular] <-> Adenosylcobalamin [periplasm]

29. Adenosylcobalamin transport via ABC system, periplasmatic
   Adenosylcobalamin [periplasm] + ATP [cytoplasm] + H2O [cytoplasm] -> Adenosylcobalamin [cytoplasm] + ADP [cytoplasm] + H+ [cytoplasm] + phosphate [cytoplasm]

30. 2-Oxoglutarate diffusion extracellular to periplasm
   2-Oxoglutarate [extracellular] <-> 2-Oxoglutarate [periplasm]

31. 2-oxoglutarate reversible transport via symport, periplasmatic
   2-Oxoglutarate [periplasm] + H+ [periplasm] <-> 2-Oxoglutarate [cytoplasm] + H+ [cytoplasm]

32. L-alanyl-L-aspartate diffusion extracellular to periplasm
   L-alanyl-L-aspartate [extracellular] <-> L-alanyl-L-aspartate [periplasm]

33. L-alanyl-L-aspartate transport via ABC system, periplasmatic
   L-alanyl-L-aspartate [periplasm] + ATP [cytoplasm] + H2O [cytoplasm] -> ADP [cytoplasm] + L-alanyl-L-aspartate [cytoplasm] + H+ [cytoplasm] + phosphate [cytoplasm]

34. L-alanyl-L-glutamine diffusion extracellular to periplasm
   L-alanyl-L-glutamine [extracellular] <-> L-alanyl-L-glutamine [periplasm]

35. L-alanyl-L-glutamine transport via ABC system, periplasmatic
   L-alanyl-L-glutamine [periplasm] + ATP [cytoplasm] + H2O [cytoplasm] -> ADP [cytoplasm] + L-alanyl-L-glutamine [cytoplasm] + H+ [cytoplasm] + phosphate [cytoplasm]

36. L-alanyl-L-glutamate diffusion extracellular to periplasm
   L-alanyl-L-glutamate [extracellular] <-> L-alanyl-L-glutamate [periplasm]

37. L-alanyl-L-glutamate transport via ABC system, periplasmatic
   L-alanyl-L-glutamate [periplasm] + ATP [cytoplasm] + H2O [cytoplasm] -> ADP [cytoplasm] + L-alanyl-L-glutamate [cytoplasm] + H+ [cytoplasm] + phosphate [cytoplasm]

38. L-alanylglycine diffusion extracellular to periplasm
   L-alanylglycine [extracellular] <-> L-alanylglycine [periplasm]

39. L-alanylglycine transport via ABC system, periplasmatic
   L-alanylglycine [periplasm] + ATP [cytoplasm] + H2O [cytoplasm] -> ADP [cytoplasm] + L-alanylglycine [cytoplasm] + H+ [cytoplasm] + phosphate [cytoplasm]

40. L-alanyl-L-histidine diffusion extracellular to periplasm
   L-alanyl-L-histidine [extracellular] <-> L-alanyl-L-histidine [periplasm]

41. L-alanyl-L-histidine transport via ABC system, periplasmatic
   L-alanyl-L-histidine [periplasm] + ATP [cytoplasm] + H2O [cytoplasm] -> ADP [cytoplasm] + L-alanyl-L-histidine [cytoplasm] + H+ [cytoplasm] + phosphate [cytoplasm]

42. L-alanyl-L-leucine diffusion extracellular to periplasm
   L-alanyl-L-leucine [extracellular] <-> L-alanyl-L-leucine [periplasm]

43. L-alanyl-L-leucine transport via ABC system, periplasmatic
   L-alanyl-L-leucine [periplasm] + ATP [cytoplasm] + H2O [cytoplasm] -> ADP [cytoplasm] + L-alanyl-L-leucine [cytoplasm] + H+ [cytoplasm] + phosphate [cytoplasm]

44. L-alanyl-L-threonine diffusion extracellular to periplasm
   L-alanyl-L-threonine [extracellular] <-> L-alanyl-L-threonine [periplasm]

45. L-alanyl-L-threonine transport via ABC system, periplasmatic
   L-alanyl-L-threonine [periplasm] + ATP [cytoplasm] + H2O [cytoplasm] -> ADP [cytoplasm] + L-alanyl-L-threonine [cytoplasm] + H+ [cytoplasm] + phosphate [cytoplasm]

46. D-alanine diffusion extracellular to periplasm
   D-alanine [extracellular] <-> D-alanine [periplasm]

47. D-Alanine Transport via Proton Symport, periplasmatic
   D-alanine [periplasm] + H+ [periplasm] <-> D-alanine [cytoplasm] + H+ [cytoplasm]

48. L-alanine diffusion extracellular to periplasm
   L-alanine [extracellular] <-> L-alanine [periplasm]

49. L-Alanine Reversible Transport via Proton Symport, periplasmatic
   L-alanine [periplasm] + H+ [periplasm] <-> L-alanine [cytoplasm] + H+ [cytoplasm]

50. Allantoin diffusion extracellular to periplasm
   Allantoin [extracellular] <-> Allantoin [periplasm]

51. Allatoin transport in via proton symport, periplasmatic
   Allantoin [periplasm] + H+ [periplasm] <-> Allantoin [cytoplasm] + H+ [cytoplasm]

52. L-arabinose diffusion extracellular to periplasm
   L-arabinose [extracellular] <-> L-arabinose [periplasm]

53. L-arabinose transport via ABC system, periplasmatic, EC 3.6.3.17
   L-arabinose [periplasm] + ATP [cytoplasm] + H2O [cytoplasm] -> ADP [cytoplasm] + L-arabinose [cytoplasm] + H+ [cytoplasm] + phosphate [cytoplasm]

54. L-arabinose transport via proton symport, periplasmatic
   L-arabinose [periplasm] + H+ [periplasm] <-> L-arabinose [cytoplasm] + H+ [cytoplasm]

55. Arbutin diffusion extracellular to periplasm
   Arbutin [extracellular] <-> Arbutin [periplasm]

56. arbutin transport via PEP:Pyr PTS, periplasmatic
   Arbutin [periplasm] + Phosphoenolpyruvate [cytoplasm] -> Arbutin 6-phosphate [cytoplasm] + Pyruvate [cytoplasm]

57. L-arginine diffusion extracellular to periplasm
   L-arginine [extracellular] <-> L-arginine [periplasm]

58. L-arginine transport via ABC system, periplasmatic, EC 3.6.3.21
   L-arginine [periplasm] + ATP [cytoplasm] + H2O [cytoplasm] -> ADP [cytoplasm] + L-arginine [cytoplasm] + H+ [cytoplasm] + phosphate [cytoplasm]

59. Y+Lat2 Utilized Transport, periplasmatic
   L-arginine [periplasm] + Ornithine [cytoplasm] <-> L-arginine [cytoplasm] + Ornithine [periplasm]

60. ornithine transport via ABC system, periplasmatic, EC 3.6.3.21
   ATP [cytoplasm] + H2O [cytoplasm] + Ornithine [periplasm] -> ADP [cytoplasm] + H+ [cytoplasm] + Ornithine [cytoplasm] + phosphate [cytoplasm]

61. Ornithine diffusion extracellular to periplasm
   Ornithine [extracellular] <-> Ornithine [periplasm]

62. arsenite diffusion extracellular to periplasm
   arsenite [extracellular] <-> arsenite [periplasm]

63. arsenite transport via diffusion, periplasmatic
   arsenite [periplasm] <-> arsenite [cytoplasm]

64. arsenate diffusion extracellular to periplasm
   arsenate [extracellular] <-> arsenate [periplasm]

65. Arsenate transport via permease, periplasmatic
   arsenate [periplasm] <-> arsenate [cytoplasm]

66. L-aspartate diffusion extracellular to periplasm
   L-aspartate [extracellular] <-> L-aspartate [periplasm]

67. L-aspartate transport via ABC system, periplasmatic, EC 3.6.3.21
   L-aspartate [periplasm] + ATP [cytoplasm] + H2O [cytoplasm] -> ADP [cytoplasm] + L-aspartate [cytoplasm] + H+ [cytoplasm] + phosphate [cytoplasm]

68. Aspartate transport via proton symport (2 H) irreversible, periplasmatic
   L-aspartate [periplasm] + 2 H+ [periplasm] -> L-aspartate [cytoplasm] + 2 H+ [cytoplasm]

69. L-asparate transport via proton symport (3 H), periplasmatic
   L-aspartate [periplasm] + 3 H+ [periplasm] -> L-aspartate [cytoplasm] + 3 H+ [cytoplasm]

70. L-aspartate transport in via proton symport, periplasmatic
   L-aspartate [periplasm] + H+ [periplasm] -> L-aspartate [cytoplasm] + H+ [cytoplasm]

71. R 2 3 Butanediol diffusion extracellular to periplasm
   R R 2 3 Butanediol [extracellular] <-> R R 2 3 Butanediol [periplasm]

72. R R butanediol transport inout via diffusion reversible, periplasmatic
   R R 2 3 Butanediol [cytoplasm] <-> R R 2 3 Butanediol [periplasm]

73. butanesulfonate diffusion extracellular to periplasm
   butanesulfonate [extracellular] <-> butanesulfonate [periplasm]

74. butanesulfonate transport via ABC system, periplasmatic
   ATP [cytoplasm] + butanesulfonate [periplasm] + H2O [cytoplasm] -> ADP [cytoplasm] + butanesulfonate [cytoplasm] + H+ [cytoplasm] + phosphate [cytoplasm]

75. calcium(2+) diffusion extracellular to periplasm, EC 3.6.3.8
   calcium(2+) [extracellular] <-> calcium(2+) [periplasm]

76. Calcium transport via proton antiport, irreversible, periplasmatic
   calcium(2+) [periplasm] + H+ [cytoplasm] -> calcium(2+) [cytoplasm] + H+ [periplasm]

77. Cob(I)alamin diffusion extracellular to periplasm
   Cob(I)alamin [extracellular] <-> Cob(I)alamin [periplasm]

78. Cob(1)alamin transport via ABC system, periplasmatic, EC 3.6.3.33
   ATP [cytoplasm] + Cob(I)alamin [periplasm] + H2O [cytoplasm] -> ADP [cytoplasm] + Cob(I)alamin [cytoplasm] + H+ [cytoplasm] + phosphate [cytoplasm]

79. Cob(II)alamin diffusion extracellular to periplasm
   Cob(II)alamin [extracellular] <-> Cob(II)alamin [periplasm]

80. Cob(II)alamin transport via ABC system, periplasmatic
   ATP [cytoplasm] + Cob(II)alamin [periplasm] + H2O [cytoplasm] -> ADP [cytoplasm] + Cob(II)alamin [cytoplasm] + H+ [cytoplasm] + phosphate [cytoplasm]

81. cadmium transport out via ABC system, periplasmatic
   ATP [cytoplasm] + Cadmium [cytoplasm] + H2O [cytoplasm] -> ADP [cytoplasm] + Cadmium [periplasm] + H+ [cytoplasm] + phosphate [cytoplasm]

82. Cadmium diffusion extracellular to periplasm
   Cadmium [extracellular] <-> Cadmium [periplasm]

83. cellobiose diffusion extracellular to periplasm
   cellobiose [extracellular] <-> cellobiose [periplasm]

84. cellobiose transport via PEPPyr PTS, periplasmatic
   cellobiose [periplasm] + Phosphoenolpyruvate [cytoplasm] -> 6-Phospho-beta-D-glucosyl-(1,4)-D-glucose [cytoplasm] + Pyruvate [cytoplasm]

85. L-cysteinylglycine diffusion extracellular to periplasm
   L-cysteinylglycine [extracellular] <-> L-cysteinylglycine [periplasm]

86. L-cysteinylglycine transport via ABC system, periplasmatic
   ATP [cytoplasm] + L-cysteinylglycine [periplasm] + H2O [cytoplasm] -> ADP [cytoplasm] + L-cysteinylglycine [cytoplasm] + H+ [cytoplasm] + phosphate [cytoplasm]

87. Choline diffusion extracellular to periplasm
   Choline [extracellular] <-> Choline [periplasm]

88. choline transport via proton symport, reversible, periplasmatic
   Choline [periplasm] + H+ [periplasm] <-> Choline [cytoplasm] + H+ [cytoplasm]

89. Citrate diffusion extracellular to periplasm
   Citrate [extracellular] <-> Citrate [periplasm]

90. citrate transport in via proton symport, periplasmatic
   Citrate [periplasm] + H+ [periplasm] -> Citrate [cytoplasm] + H+ [cytoplasm]

91. iron (III) dicitrate transport via ABC system, periplasmatic
   ATP [cytoplasm] + 2 Citrate [periplasm] + Fe3+ [periplasm] + H2O [cytoplasm] -> ADP [cytoplasm] + 2 Citrate [cytoplasm] + Fe3+ [cytoplasm] + H+ [cytoplasm] + phosphate [cytoplasm]

92. Chloride diffusion extracellular to periplasm
   Chloride [extracellular] <-> Chloride [periplasm]

93. Major Facilitator(MFS) TCDB:2.A.1.14.6, periplasmatic
   Chloride [periplasm] <-> Chloride [cytoplasm]

94. carbon dioxide diffusion extracellular to periplasm
   CO2 [extracellular] <-> CO2 [periplasm]

95. CO2 Transporter via Diffusion, periplasmatic
   CO2 [periplasm] <-> CO2 [cytoplasm]

96. Co2+ diffusion extracellular to periplasm
   Co2+ [extracellular] <-> Co2+ [periplasm]

97. cobalt transport in/out via permease (no H+), periplasmatic
   Co2+ [cytoplasm] <-> Co2+ [periplasm]

98. cytosine diffusion extracellular to periplasm
   cytosine [extracellular] <-> cytosine [periplasm]

99. cytosine transport in via proton symport, periplasmatic
   cytosine [periplasm] + H+ [periplasm] -> cytosine [cytoplasm] + H+ [cytoplasm]

100. Cu2+ diffusion extracellular to periplasm
   Cu2+ [extracellular] <-> Cu2+ [periplasm]

101. Copper transport via ABC system, periplasmatic
   ATP [cytoplasm] + Cu2+ [periplasm] + H2O [cytoplasm] -> ADP [cytoplasm] + Cu2+ [cytoplasm] + H+ [cytoplasm] + phosphate [cytoplasm]

102. Copper export via ATPase, periplasmatic
   ATP [cytoplasm] + Cu2+ [cytoplasm] + H2O [cytoplasm] -> ADP [cytoplasm] + Cu2+ [periplasm] + H+ [cytoplasm] + phosphate [cytoplasm]

103. Cytidine diffusion extracellular to periplasm
   Cytidine [extracellular] <-> Cytidine [periplasm]

104. Cytidine Transport in via Proton Symport, Reversible, periplasmatic
   Cytidine [periplasm] + H+ [periplasm] <-> Cytidine [cytoplasm] + H+ [cytoplasm]

105. diacetyl transport out via proton antiport, periplasmatic
   Diacetyl [cytoplasm] + H+ [periplasm] -> Diacetyl [periplasm] + H+ [cytoplasm]

106. Diacetyl diffusion extracellular to periplasm
   Diacetyl [extracellular] <-> Diacetyl [periplasm]

107. 2-deoxyadenosine diffusion extracellular to periplasm
   2-deoxyadenosine [extracellular] <-> 2-deoxyadenosine [periplasm]

108. deoxyadenosine transport in via proton symport reversible, periplasmatic
   2-deoxyadenosine [periplasm] + H+ [periplasm] <-> 2-deoxyadenosine [cytoplasm] + H+ [cytoplasm]

109. Deoxycytidine diffusion extracellular to periplasm
   Deoxycytidine [extracellular] <-> Deoxycytidine [periplasm]

110. deoxycytidine transport in via proton symport reversible, periplasmatic
   Deoxycytidine [periplasm] + H+ [periplasm] <-> Deoxycytidine [cytoplasm] + H+ [cytoplasm]

111. Deoxyguanosine diffusion extracellular to periplasm
   Deoxyguanosine [extracellular] <-> Deoxyguanosine [periplasm]

112. deoxyguanosine transport in via proton symport, periplasmatic
   Deoxyguanosine [periplasm] + H+ [periplasm] -> Deoxyguanosine [cytoplasm] + H+ [cytoplasm]

113. 2,3-dihydroxicinnamic acid diffusion extracellular to periplasm
   2,3-dihydroxicinnamic acid [extracellular] <-> 2,3-dihydroxicinnamic acid [periplasm]

114. 2,3-dihydroxicinnamic acid transport in via proton symport reversible, periplasmatic
   2,3-dihydroxicinnamic acid [periplasm] + H+ [periplasm] <-> 2,3-dihydroxicinnamic acid [cytoplasm] + H+ [cytoplasm]

115. 3-(2,3-Dihydroxyphenyl)propanoate diffusion extracellular to periplasm
   3-(2,3-Dihydroxyphenyl)propanoate [extracellular] <-> 3-(2,3-Dihydroxyphenyl)propanoate [periplasm]

116. 3-(2,3-Dihydroxyphenyl)propanoate transport in via proton symport reversible, periplasmatic
   3-(2,3-Dihydroxyphenyl)propanoate [periplasm] + H+ [periplasm] <-> 3-(2,3-Dihydroxyphenyl)propanoate [cytoplasm] + H+ [cytoplasm]

117. Deoxyinosine diffusion extracellular to periplasm
   Deoxyinosine [extracellular] <-> Deoxyinosine [periplasm]

118. deoxyinosine transport in via proton symport, periplasmatic
   Deoxyinosine [periplasm] + H+ [periplasm] -> Deoxyinosine [cytoplasm] + H+ [cytoplasm]

119. 2-deoxy-D-ribose diffusion extracellular to periplasm
   2-deoxy-D-ribose [extracellular] <-> 2-deoxy-D-ribose [periplasm]

120. Deoxyribose transport via ABC system, periplasmatic
   ATP [cytoplasm] + 2-deoxy-D-ribose [periplasm] + H2O [cytoplasm] -> ADP [cytoplasm] + 2-deoxy-D-ribose [cytoplasm] + H+ [cytoplasm] + phosphate [cytoplasm]

121. Deoxyuridine diffusion extracellular to periplasm
   Deoxyuridine [extracellular] <-> Deoxyuridine [periplasm]

122. deoxyuridine transport in via proton symport, periplasmatic
   Deoxyuridine [periplasm] + H+ [periplasm] -> Deoxyuridine [cytoplasm] + H+ [cytoplasm]

123. etha[c] diffusion extracellular to periplasm
   Ethanolamine [extracellular] <-> Ethanolamine [periplasm]

124. Ethanolamine transport in via proton symport, periplasmatic
   Ethanolamine [periplasm] + H+ [periplasm] -> Ethanolamine [cytoplasm] + H+ [cytoplasm]

125. ethanesulfonate diffusion extracellular to periplasm
   ethanesulfonate [extracellular] <-> ethanesulfonate [periplasm]

126. ethanesulfonate transport via ABC system, periplasmatic
   ATP [cytoplasm] + ethanesulfonate [periplasm] + H2O [cytoplasm] -> ADP [cytoplasm] + ethanesulfonate [cytoplasm] + H+ [cytoplasm] + phosphate [cytoplasm]

127. ethanol diffusion extracellular to periplasm
   Ethanol [extracellular] <-> Ethanol [periplasm]

128. ethanol reversible transport via proton symport, periplasmatic
   Ethanol [periplasm] + H+ [periplasm] <-> Ethanol [cytoplasm] + H+ [cytoplasm]

129. Fe2+ diffusion extracellular to periplasm
   Fe2+ [extracellular] <-> Fe2+ [periplasm]

130. iron (II) transport via ABC system, periplasmatic
   ATP [cytoplasm] + Fe2+ [periplasm] + H2O [cytoplasm] -> ADP [cytoplasm] + Fe2+ [cytoplasm] + H+ [cytoplasm] + phosphate [cytoplasm]

131. Fe3+ diffusion extracellular to periplasm
   Fe3+ [extracellular] <-> Fe3+ [periplasm]

132. iron (III) transport via ABC system, periplasmatic, EC 3.6.3.30
   ATP [cytoplasm] + Fe3+ [periplasm] + H2O [cytoplasm] -> ADP [cytoplasm] + Fe3+ [cytoplasm] + H+ [cytoplasm] + phosphate [cytoplasm]

133. iron III transport, periplasmatic
   Fe3+ [periplasm] -> Fe3+ [cytoplasm]

134. Ferrichrome diffusion extracellular to periplasm
   Ferrichrome [extracellular] <-> Ferrichrome [periplasm]

135. Ferrichrome transport via ABC module, periplasmatic, EC 3.6.3.34
   ATP [cytoplasm] + Ferrichrome [periplasm] + H2O [cytoplasm] -> ADP [cytoplasm] + Ferrichrome [cytoplasm] + H+ [cytoplasm] + phosphate [cytoplasm]

136. Formate diffusion extracellular to periplasm
   Formate [extracellular] <-> Formate [periplasm]

137. formate transport in via proton symport, periplasmatic
   Formate [periplasm] + H+ [periplasm] <-> Formate [cytoplasm] + H+ [cytoplasm]

138. D-Fructose diffusion extracellular to periplasm
   D-Fructose [extracellular] <-> D-Fructose [periplasm]

139. D-fructose transport via PEP:Pyr PTS, periplasmatic
   D-Fructose [periplasm] + Phosphoenolpyruvate [cytoplasm] -> D-Fructose 1-phosphate [cytoplasm] + Pyruvate [cytoplasm]

140. L-Fucose 1-phosphate diffusion extracellular to periplasm
   L-Fucose 1-phosphate [extracellular] <-> L-Fucose 1-phosphate [periplasm]

141. Fucose 1-phosphate transport via phosphate antiport, periplasmatic
   L-Fucose 1-phosphate [periplasm] + 2 phosphate [cytoplasm] <-> L-Fucose 1-phosphate [cytoplasm] + 2 phosphate [periplasm]

142. L-fucose diffusion extracellular to periplasm
   L-fucose [extracellular] <-> L-fucose [periplasm]

143. L-fucose transport via proton symport (2 per proton), periplasmatic
   2 L-fucose [periplasm] + H+ [periplasm] <-> 2 L-fucose [cytoplasm] + H+ [cytoplasm]

144. Fumarate diffusion extracellular to periplasm
   Fumarate [extracellular] <-> Fumarate [periplasm]

145. Fumarate transport via proton symport (2 H), periplasmatic
   Fumarate [periplasm] + 2 H+ [periplasm] -> Fumarate [cytoplasm] + 2 H+ [cytoplasm]

146. fumarate reversible transport via symport, periplasmatic
   Fumarate [periplasm] + H+ [periplasm] <-> Fumarate [cytoplasm] + H+ [cytoplasm]

147. D-Glucose 6-phosphate diffusion extracellular to periplasm
   D-Glucose 6-phosphate [extracellular] <-> D-Glucose 6-phosphate [periplasm]

148. Glucose-6-phosphate transport via phosphate antiport, periplasmatic
   D-Glucose 6-phosphate [periplasm] + 2 phosphate [cytoplasm] -> D-Glucose 6-phosphate [cytoplasm] + 2 phosphate [periplasm]

149. D-Galactonate diffusion extracellular to periplasm
   D-Galactonate [extracellular] <-> D-Galactonate [periplasm]

150. D-galactonate transport via proton symport, reversible, periplasmatic
   D-Galactonate [periplasm] + H+ [periplasm] <-> D-Galactonate [cytoplasm] + H+ [cytoplasm]

151. D-Galactarate diffusion extracellular to periplasm
   D-Galactarate [extracellular] <-> D-Galactarate [periplasm]

152. galactarate transport in via proton symport, periplasmatic
   D-Galactarate [periplasm] + H+ [periplasm] <-> D-Galactarate [cytoplasm] + H+ [cytoplasm]

153. galactitol diffusion extracellular to periplasm
   galactitol [extracellular] <-> galactitol [periplasm]

154. Galactitol transport via PEP:Pyr PTS, periplasmatic
   galactitol [periplasm] + Phosphoenolpyruvate [cytoplasm] -> Galactitol 1-phosphate [cytoplasm] + Pyruvate [cytoplasm]

155. galacturonate transport in via proton symport, periplasmatic
   D-Galacturonate [cytoplasm] + H+ [cytoplasm] <-> D-Galacturonate [periplasm] + H+ [periplasm]

156. D-Galacturonate diffusion extracellular to periplasm
   D-Galacturonate [extracellular] <-> D-Galacturonate [periplasm]

157. D-Galactose diffusion extracellular to periplasm
   D-Galactose [extracellular] <-> D-Galactose [periplasm]

158. D-galactose transport via ABC system, periplasmatic, EC 3.6.3.17
   ATP [cytoplasm] + D-Galactose [periplasm] + H2O [cytoplasm] -> ADP [cytoplasm] + D-Galactose [cytoplasm] + H+ [cytoplasm] + phosphate [cytoplasm]

159. D-Galactose Transport via Proton Symport, periplasmatic
   D-Galactose [periplasm] + 2 H+ [periplasm] <-> D-Galactose [cytoplasm] + 2 H+ [cytoplasm]

160. D-Glucosamine diffusion extracellular to periplasm
   D-Glucosamine [extracellular] <-> D-Glucosamine [periplasm]

161. D-glucosamine transport via PEP:Pyr PTS, periplasmatic
   D-Glucosamine [periplasm] + Phosphoenolpyruvate [cytoplasm] -> D-Glucosamine 6-phosphate [cytoplasm] + Pyruvate [cytoplasm]

162. glucosamine transport (proton symport), periplasmatic
   D-Glucosamine [periplasm] + H+ [periplasm] <-> D-Glucosamine [cytoplasm] + H+ [cytoplasm]

163. glycolaldehyde diffusion extracellular to periplasm
   glycolaldehyde [extracellular] <-> glycolaldehyde [periplasm]

164. Glycoaldehydye reversible transport, periplasmatic
   glycolaldehyde [periplasm] <-> glycolaldehyde [cytoplasm]

165. D-gluconate diffusion extracellular to periplasm
   D-gluconate [extracellular] <-> D-gluconate [periplasm]

166. D-gluconate transport via proton symport, reversible, periplasmatic
   D-gluconate [periplasm] + H+ [periplasm] <-> D-gluconate [cytoplasm] + H+ [cytoplasm]

167. D-glucarate(2-) diffusion extracellular to periplasm
   D-glucarate(2-) [extracellular] <-> D-glucarate(2-) [periplasm]

168. glucarate transport in via proton symport, periplasmatic
   D-glucarate(2-) [periplasm] + H+ [periplasm] <-> D-glucarate(2-) [cytoplasm] + H+ [cytoplasm]

169. D-glucuronate diffusion extracellular to periplasm
   D-glucuronate [extracellular] <-> D-glucuronate [periplasm]

170. glucuronate transport in via proton symport, periplasmatic
   D-glucuronate [periplasm] + H+ [periplasm] <-> D-glucuronate [cytoplasm] + H+ [cytoplasm]

171. D-glucose diffusion extracellular to periplasm
   D-glucose [extracellular] <-> D-glucose [periplasm]

172. D-glucose transport via ABC system, periplasmatic, EC 3.6.3.17
   ATP [cytoplasm] + D-glucose [periplasm] + H2O [cytoplasm] -> ADP [cytoplasm] + D-glucose [cytoplasm] + H+ [cytoplasm] + phosphate [cytoplasm]

173. D-glucose transport via PEP:Pyr PTS, periplasmatic
   D-glucose [periplasm] + Phosphoenolpyruvate [cytoplasm] -> D-Glucose 6-phosphate [cytoplasm] + Pyruvate [cytoplasm]

174. D-glucose transport in via proton symport, periplasmatic
   D-glucose [periplasm] + H+ [periplasm] -> D-glucose [cytoplasm] + H+ [cytoplasm]

175. L-glutamine diffusion extracellular to periplasm
   L-glutamine [extracellular] <-> L-glutamine [periplasm]

176. L-glutamine transport via ABC system, periplasmatic, EC 3.6.3.21
   ATP [cytoplasm] + L-glutamine [periplasm] + H2O [cytoplasm] -> ADP [cytoplasm] + L-glutamine [cytoplasm] + H+ [cytoplasm] + phosphate [cytoplasm]

177. L-glutamate diffusion extracellular to periplasm
   L-glutamate [extracellular] <-> L-glutamate [periplasm]

178. L-glutamate transport via ABC system, periplasmatic, EC 3.6.3.21
   ATP [cytoplasm] + L-glutamate [periplasm] + H2O [cytoplasm] -> ADP [cytoplasm] + L-glutamate [cytoplasm] + H+ [cytoplasm] + phosphate [cytoplasm]

179. L-glutamate transport via proton symport, reversible, periplasmatic
   L-glutamate [periplasm] + H+ [periplasm] <-> L-glutamate [cytoplasm] + H+ [cytoplasm]

180. Major Facilitator (Mfs) Tcdb:2.A.18.6.3, periplasmatic
   L-glutamate [periplasm] + Sodium [periplasm] -> L-glutamate [cytoplasm] + Sodium [cytoplasm]

181. Glycyl-L-asparagine diffusion extracellular to periplasm
   Glycyl-L-asparagine [extracellular] <-> Glycyl-L-asparagine [periplasm]

182. Glycyl-L-asparagine transport via ABC system, periplasmatic
   ATP [cytoplasm] + Glycyl-L-asparagine [periplasm] + H2O [cytoplasm] -> ADP [cytoplasm] + Glycyl-L-asparagine [cytoplasm] + H+ [cytoplasm] + phosphate [cytoplasm]

183. Glycyl-L-aspartate diffusion extracellular to periplasm
   Glycyl-L-aspartate [extracellular] <-> Glycyl-L-aspartate [periplasm]

184. Glycyl-L-aspartate transport via ABC system, periplasmatic
   ATP [cytoplasm] + Glycyl-L-aspartate [periplasm] + H2O [cytoplasm] -> ADP [cytoplasm] + Glycyl-L-aspartate [cytoplasm] + H+ [cytoplasm] + phosphate [cytoplasm]

185. glycine betaine diffusion extracellular to periplasm
   glycine betaine [extracellular] <-> glycine betaine [periplasm]

186. Glycine betaine transport via ABC system, periplasmatic
   ATP [cytoplasm] + glycine betaine [periplasm] + H2O [cytoplasm] -> ADP [cytoplasm] + glycine betaine [cytoplasm] + H+ [cytoplasm] + phosphate [cytoplasm]

187. Glycerol 3-phosphate diffusion extracellular to periplasm
   Glycerol 3-phosphate [extracellular] <-> Glycerol 3-phosphate [periplasm]

188. sn-Glycerol 3-phosphate transport via ABC system, periplasmatic, EC 3.6.3.20
   ATP [cytoplasm] + Glycerol 3-phosphate [periplasm] + H2O [cytoplasm] -> ADP [cytoplasm] + Glycerol 3-phosphate [cytoplasm] + H+ [cytoplasm] + phosphate [cytoplasm]

189. Gly-Cys diffusion extracellular to periplasm
   Gly-Cys [extracellular] <-> Gly-Cys [periplasm]

190. Gly-Cys ABC transporter, periplasmatic
   ATP [cytoplasm] + Gly-Cys [periplasm] + H2O [cytoplasm] -> ADP [cytoplasm] + Gly-Cys [cytoplasm] + H+ [cytoplasm] + phosphate [cytoplasm]

191. Glycerol diffusion extracellular to periplasm
   Glycerol [extracellular] <-> Glycerol [periplasm]

192. Glycerol Transport via Channel, periplasmatic
   Glycerol [cytoplasm] <-> Glycerol [periplasm]

193. Glycyl-L-glutamine diffusion extracellular to periplasm
   Glycyl-L-glutamine [extracellular] <-> Glycyl-L-glutamine [periplasm]

194. Glycyl-L-glutamine transport via ABC system, periplasmatic
   ATP [cytoplasm] + Glycyl-L-glutamine [periplasm] + H2O [cytoplasm] -> ADP [cytoplasm] + Glycyl-L-glutamine [cytoplasm] + H+ [cytoplasm] + phosphate [cytoplasm]

195. Glycyl-L-glutamate diffusion extracellular to periplasm
   Glycyl-L-glutamate [extracellular] <-> Glycyl-L-glutamate [periplasm]

196. Glycyl-L-glutamate transport via ABC system, periplasmatic
   ATP [cytoplasm] + Glycyl-L-glutamate [periplasm] + H2O [cytoplasm] -> ADP [cytoplasm] + Glycyl-L-glutamate [cytoplasm] + H+ [cytoplasm] + phosphate [cytoplasm]

197. Glycylleucine diffusion extracellular to periplasm
   Glycylleucine [extracellular] <-> Glycylleucine [periplasm]

198. Transport of Glycylleucine by the Apical Pept1 Amino Acid Transporters, periplasmatic
   Glycylleucine [periplasm] + H+ [periplasm] -> Glycylleucine [cytoplasm] + H+ [cytoplasm]

199. Glycyl-L-methionine diffusion extracellular to periplasm
   Glycyl-L-methionine [extracellular] <-> Glycyl-L-methionine [periplasm]

200. Glycyl-L-methionine transport via ABC system, periplasmatic
   ATP [cytoplasm] + Glycyl-L-methionine [periplasm] + H2O [cytoplasm] -> ADP [cytoplasm] + Glycyl-L-methionine [cytoplasm] + H+ [cytoplasm] + phosphate [cytoplasm]

201. Glycylphenylalanine diffusion extracellular to periplasm
   Glycylphenylalanine [extracellular] <-> Glycylphenylalanine [periplasm]